A KEGG organism pathway
Organism: Streptomyces albireticuli (Prokaryotes > Bacteria > Actinomycetota > Streptomyces)
The steps and any description are KEGG's general ones. This genome's genes are matched to them by orthology.

## Reaction sequence 1
Step 1: D-Galactose <=> alpha-D-Galactose (R10619, EC 5.1.3.3). Catalysed by aldose 1-epimerase: SMD11_3604.
Step 2: alpha-D-Galactose => alpha-D-Galactose 1-phosphate. ATP + alpha-D-Galactose <=> ADP + alpha-D-Galactose 1-phosphate (R01092, EC 2.7.1.6). Catalysed by galactokinase: galK (SMD11_4079).
Step 3: alpha-D-Galactose 1-phosphate + UDP-glucose <=> UDP-alpha-D-galactose + D-Glucose 1-phosphate. UDP-glucose + alpha-D-Galactose 1-phosphate <=> D-Glucose 1-phosphate + UDP-alpha-D-galactose (R00955, EC 2.7.7.12). Catalysed by UDPglucose--hexose-1-phosphate uridylyltransferase: galT (SMD11_4077).
Step 4: UDP-alpha-D-galactose <=> UDP-glucose. UDP-glucose <=> UDP-alpha-D-galactose (R00291, EC 5.1.3.2). Catalysed by UDP-glucose 4-epimerase: galE (SMD11_1110), galE (SMD11_3703), galE (SMD11_4078).

## Further reactions
D-Tagatose 6-phosphate <=> D-Tagatose 1,6-bisphosphate. D-Tagatose 6-phosphate + ATP <=> D-Tagatose 1,6-bisphosphate + ADP (R03236, EC 2.7.1.11). Catalysed by ATP-dependent phosphofructokinase / diphosphate-dependent phosphofructokinase: pfkA (SMD11_2158), pfkA (SMD11_4936), pfkA (SMD11_5853).
Lactose => alpha-D-Glucose + D-Galactose. Lactose + H2O <=> alpha-D-Glucose + D-Galactose (R01678, EC 3.2.1.23). Catalysed by beta-galactosidase: lacZ (SMD11_0725).
alpha-D-Glucose <=> alpha-D-Glucose 6-phosphate. ATP + alpha-D-Glucose <=> ADP + alpha-D-Glucose 6-phosphate (R01786, EC 2.7.1.2). Catalysed by glucokinase: glk (SMD11_0655), glk (SMD11_1407), glk (SMD11_2848), glk (SMD11_4929).
Galactan => D-Galactose. Galactan + H2O <=> D-Galactose + Galactan (R01105, EC 3.2.1.23). Catalysed by beta-galactosidase: lacZ.
Sucrose => D-Glucose + D-Fructose. Sucrose + H2O <=> D-Fructose + D-Glucose (R00801, EC 3.2.1.20). Catalysed by alpha-glucosidase: SMD11_4842, SMD11_5697.
D-Glucose 1-phosphate <=> UDP-glucose. UTP + D-Glucose 1-phosphate <=> Diphosphate + UDP-glucose (R00289, EC 2.7.7.9). Catalysed by UTP--glucose-1-phosphate uridylyltransferase: SMD11_4025.

The pathway described above: Galactose metabolism - Streptomyces albireticuli
KEGG pathway salj00052
Class: Metabolism > Carbohydrate metabolism

## Modules complete in this genome
Galactose degradation, Leloir pathway, galactose => alpha-D-glucose-1P (M00632)
UDP-Gal biosynthesis, Gal => UDP-Gal (M00554)
